One subsystem of EMBL GEMs Lentibacillus persicus DSM 22530, a genome-scale metabolic model of Lentibacillus persicus DSM 22530: 90 reactions and 87 genes.
The model file names no subsystems; reactions are grouped by the subsystem or pathway that their identifiers have in BiGG, VMH, KEGG or MetaCyc, so a group may be only a fragment of its pathway.

- H+ [extracellular space] + 2-Phosphoglycolate [extracellular space] <-> 2-Phosphoglycolate [cytosol] + H+ [cytosol]. 2 Phosphoglycolate transport inout via proton symport, no gene assigned.
- 3'-AMP [extracellular space] + H+ [extracellular space] <-> H+ [cytosol] + 3'-AMP [cytosol]. 3  AMP transport inout via proton symport, no gene assigned.
- 3'-cmp [extracellular space] + H+ [extracellular space] <-> H+ [cytosol] + 3'-cmp [cytosol]. 3  CMP transport in via proton symport, no gene assigned.
- 3'-GMP [extracellular space] + H+ [extracellular space] <-> H+ [cytosol] + 3'-GMP [cytosol]. Guanosine 3  phsophate transport inout via proton symport, no gene assigned.
- 3'-UMP [extracellular space] + H+ [extracellular space] <-> H+ [cytosol] + 3'-UMP [cytosol]. 3  UMP transport in via proton symport, no gene assigned.
- L Arabinitol [extracellular space] <-> L Arabinitol [cytosol]. L arabinitol transport via passive diffusion, no gene assigned.
- 4-Aminobenzoate [extracellular space] <-> 4-Aminobenzoate [cytosol]. 4 aminobenzoate extracellular to cytosol, no gene assigned.
- Phosphoenolpyruvate [cytosol] + N-Acetyl-D-glucosamine [extracellular space] -> N-Acetyl-D-glucosamine 6-phosphate [cytosol] + Pyruvate [cytosol]. N-Acetyl-D-glucosamine transport via PEP:Pyr PTS, encoded by WP_090085223.1 or (WP_090084674.1 and WP_090085066.1 and WP_090085912.1).
- Adenosine [extracellular space] + H+ [extracellular space] -> Adenosine [cytosol] + H+ [cytosol]. Adenosine transport in via proton symport, encoded by WP_090085170.1.
- L-Aspartate [extracellular space] + H+ [extracellular space] <-> L-Aspartate [cytosol] + H+ [cytosol]. L aspartate reversible transport via proton symport, encoded by WP_090084402.1.
- R R 2 3 Butanediol [cytosol] <-> R R 2 3 Butanediol [extracellular space]. R R  butanediol transport, no gene assigned.
- ATP [cytosol] + Calcium [cytosol] + H2O [cytosol] -> ADP [cytosol] + H+ [cytosol] + Phosphate [cytosol] + Calcium [extracellular space]. Calcium efflux  via ABC system (EC 3.6.3, 3.6.3.8), encoded by WP_090083665.1.
- ATP [cytosol] + Cadmium [cytosol] + H2O [cytosol] -> ADP [cytosol] + H+ [cytosol] + Phosphate [cytosol] + Cadmium [extracellular space]. Cadmium transport out via ABC system (EC 3.6.3.46), encoded by WP_090082694.1 or WP_090082703.1 or WP_090087013.1.
- Cadmium [cytosol] + H+ [extracellular space] + Potassium [extracellular space] -> H+ [cytosol] + Potassium [cytosol] + Cadmium [extracellular space]. Cadminum transport out via antiport, encoded by WP_090080505.1.
- ATP [cytosol] + H2O [cytosol] + Choline [extracellular space] -> ADP [cytosol] + Choline [cytosol] + H+ [cytosol] + Phosphate [cytosol]. Choline transport via ABC system, encoded by (WP_090083280.1 and WP_090083283.1) or (WP_090084363.1 and WP_090084370.1 and WP_090086584.1 and WP_090087440.1) or (WP_090086580.1 and WP_090086582.1 and WP_090086584.1 and WP_090086586.1).
- ATP [cytosol] + H2O [cytosol] + Choline sulfate [extracellular space] -> ADP [cytosol] + H+ [cytosol] + Phosphate [cytosol] + Choline sulfate [cytosol]. Choline sulfate transport in via ABC system, encoded by WP_090086580.1 and WP_090086582.1 and WP_090086584.1 and WP_090086586.1.
- H+ [extracellular space] + L-Citrulline [extracellular space] <-> L-Citrulline [cytosol] + H+ [cytosol]. Citrulline reversible transport via proton symport, no gene assigned.
- H+ [cytosol] + 2 Chloride [extracellular space] <-> 2 Chloride [cytosol] + H+ [extracellular space]. Chloride transport via proton antiport (2:1) (periplasm), no gene assigned.
- ATP [cytosol] + H2O [cytosol] + Co2+ [extracellular space] -> ADP [cytosol] + Co2+ [cytosol] + H+ [cytosol] + Phosphate [cytosol]. Cobalt transport via ABC system, encoded by (WP_090085331.1 and WP_090085333.1) or (WP_090087229.1 and WP_090087231.1 and WP_090087233.1).
- ATP [cytosol] + H2O [cytosol] + L-Carnitine [extracellular space] -> ADP [cytosol] + L-Carnitine [cytosol] + H+ [cytosol] + Phosphate [cytosol]. L-carnitine transport via ABC system, encoded by (WP_090083280.1 and WP_090083283.1) or (WP_090084363.1 and WP_090084370.1 and WP_090086584.1 and WP_090087440.1) or (WP_090086580.1 and WP_090086582.1 and WP_090086584.1 and WP_090086586.1).
- ATP [cytosol] + H2O [cytosol] + Crotonobetaine [extracellular space] -> ADP [cytosol] + Crotonobetaine [cytosol] + H+ [cytosol] + Phosphate [cytosol]. Crotonobetaine transport in via ABC system, encoded by WP_090086580.1 and WP_090086582.1 and WP_090086584.1 and WP_090086586.1.
- ATP [cytosol] + Cu2+ [cytosol] + H2O [cytosol] -> ADP [cytosol] + H+ [cytosol] + Phosphate [cytosol] + Cu2+ [extracellular space]. Copper export via ATPase (EC 3.6.3.4), encoded by WP_090080478.1 or WP_090080480.1 or WP_090080627.1 or WP_090082698.1.
- Cytidine [extracellular space] + H+ [extracellular space] -> Cytidine [cytosol] + H+ [cytosol]. Cytidine transport in via proton symport, encoded by WP_090085170.1.
- H+ [extracellular space] + Diacetyl [cytosol] -> H+ [cytosol] + Diacetyl [extracellular space]. Diacetyl transport out via proton antiport, no gene assigned.
- D-Alanine [extracellular space] + H+ [extracellular space] <-> D-Alanine [cytosol] + H+ [cytosol]. D-alanine transport via proton symport, encoded by WP_090087381.1.
- H+ [extracellular space] + Dextrin [extracellular space] -> H+ [cytosol] + Dextrin [cytosol]. Dextrin transport in via proton symport, no gene assigned.
- ATP [cytosol] + H2O [cytosol] + Cys-Gly [extracellular space] -> ADP [cytosol] + Cys-Gly [cytosol] + H+ [cytosol] + Phosphate [cytosol]. Dipeptide transport via ABC system  cgly, encoded by WP_090082138.1 and WP_090082142.1 and WP_090082145.1 and WP_090082148.1.
- H+ [extracellular space] + D-Serine [extracellular space] <-> H+ [cytosol] + D-Serine [cytosol]. D-serine transport via proton symport, encoded by WP_090087381.1.
- ATP [cytosol] + H2O [cytosol] + Fe2+ [extracellular space] -> ADP [cytosol] + Fe2+ [cytosol] + H+ [cytosol] + Phosphate [cytosol]. Iron (II) transport via ABC system, encoded by WP_090082848.1 or WP_090083332.1.
- H+ [extracellular space] + Folate [extracellular space] <-> H+ [cytosol] + Folate [cytosol]. Folate transport via proton simport, no gene assigned.
- Formate [extracellular space] + H+ [extracellular space] -> Formate [cytosol] + H+ [cytosol]. Formate transport in via proton symport, encoded by WP_090080116.1.
- Phosphoenolpyruvate [cytosol] + D-Fructose [extracellular space] -> D-Fructose 1-phosphate [cytosol] + Pyruvate [cytosol]. D-fructose transport via PEP:Pyr PTS, encoded by WP_090087407.1 or (WP_090084674.1 and WP_090085066.1 and WP_090087407.1).
- Fumarate [extracellular space] + H+ [extracellular space] <-> Fumarate [cytosol] + H+ [cytosol]. Fumarate reversible transport via symport, encoded by WP_090084416.1.
- Phosphoenolpyruvate [cytosol] + Galactitol [extracellular space] -> Galactitol 1-phosphate [cytosol] + Pyruvate [cytosol]. Galactitol transport via PEP:Pyr PTS, encoded by WP_090085851.1 and WP_090085853.1 and WP_090085855.1.
- Phosphoenolpyruvate [cytosol] + D-Glucosamine [extracellular space] -> D-Glucosamine 6-phosphate [cytosol] + Pyruvate [cytosol]. D-glucosamine transport via PEP:Pyr PTS, encoded by WP_090084674.1 and WP_090085066.1 and WP_090085912.1.
- ATP [cytosol] + H2O [cytosol] + Gamma-butyrobetaine [extracellular space] -> ADP [cytosol] + Gamma-butyrobetaine [cytosol] + H+ [cytosol] + Phosphate [cytosol]. Gamma butyrobetaine transport in via ABC system, encoded by WP_090086580.1 and WP_090086582.1 and WP_090086584.1 and WP_090086586.1.
- H+ [extracellular space] + D Gluconate [extracellular space] -> H+ [cytosol] + D Gluconate [cytosol]. D gluconate transport via proton symport, no gene assigned.
- ATP [cytosol] + H2O [cytosol] + L-Glutamine [extracellular space] -> ADP [cytosol] + L-Glutamine [cytosol] + H+ [cytosol] + Phosphate [cytosol]. L-glutamine transport via ABC system (EC 3.6.3.21), encoded by WP_090080012.1 and WP_090080013.1 and WP_090080014.1.
- L-Glutamate [extracellular space] + H+ [extracellular space] <-> L-Glutamate [cytosol] + H+ [cytosol]. L glutamate transport via proton symport  reversible, encoded by WP_090084402.1 or WP_090084416.1 or WP_090087097.1.
- L-Glutamate [extracellular space] + Sodium [extracellular space] -> L-Glutamate [cytosol] + Sodium [cytosol]. Na+/glutamate symport, encoded by WP_090084402.1 or WP_090085569.1.
- ATP [cytosol] + H2O [cytosol] + Glycine betaine [extracellular space] -> ADP [cytosol] + Glycine betaine [cytosol] + H+ [cytosol] + Phosphate [cytosol]. Glycine betaine transport via ABC system, encoded by (WP_090083280.1 and WP_090083283.1) or (WP_090079759.1 and WP_090079761.1 and WP_090084469.1) or (WP_090085161.1 and WP_090085163.1 and WP_090086727.1) or (WP_090084363.1 and WP_090084370.1 and WP_090086584.1 and WP_090087440.1) or (WP_090086580.1 and WP_090086582.1 and WP_090086584.1 and WP_090086586.1).
- Glycine betaine [extracellular space] + H+ [extracellular space] <-> Glycine betaine [cytosol] + H+ [cytosol]. Glycine betaine transport via proton symport, reversible, encoded by WP_090080445.1 or WP_090084825.1.
- H+ [periplasm] + Hexadecanoate (n-C16:0) [periplasm] -> H+ [cytosol] + Hexadecanoate (n-C16:0) [cytosol]. Hexadecanoate transport via proton symport, encoded by WP_090086895.1.
- ATP [cytosol] + H2O [cytosol] + Hexanesulfonate [extracellular space] -> ADP [cytosol] + H+ [cytosol] + Phosphate [cytosol] + Hexanesulfonate [cytosol]. Hexanesulfonate transport via ABC system, no gene assigned.
- Hg2+ [extracellular space] <-> Hg2+ [cytosol]. Mercury transport, encoded by WP_090080480.1.
- H+ [extracellular space] + L-Isoleucine [extracellular space] <-> H+ [cytosol] + L-Isoleucine [cytosol]. L isoleucine reversible transport via proton symport, encoded by WP_090080073.1.
- H+ [extracellular space] + Myo-Inositol [extracellular space] <-> H+ [cytosol] + Myo-Inositol [cytosol]. Inositol transport in via proton symport, no gene assigned.
- Potassium [extracellular space] -> Potassium [cytosol]. Potassium transport via uniport (facilitated diffusion), encoded by WP_090084652.1.
- H+ [extracellular space] + L-Leucine [extracellular space] <-> H+ [cytosol] + L-Leucine [cytosol]. L leucine reversible transport via proton symport, encoded by WP_090080073.1.
- H+ [extracellular space] + D-Malate [extracellular space] -> H+ [cytosol] + D-Malate [cytosol]. D malate transport in via proton symport, no gene assigned.
- L-Lactate [cytosol] + Sodium [cytosol] + 2 H+ [extracellular space] + L-Malate [extracellular space] -> 2 H+ [cytosol] + L-Malate [cytosol] + L-Lactate [extracellular space] + Sodium [extracellular space]. Malate HNa lactate antiporter, encoded by WP_090086417.1.
- H+ [extracellular space] + L-Malate [extracellular space] <-> H+ [cytosol] + L-Malate [cytosol]. L malate reversible transport via proton symport, encoded by WP_090084416.1.
- ATP [cytosol] + H2O [cytosol] + Maltoheptaose [extracellular space] -> ADP [cytosol] + H+ [cytosol] + Maltoheptaose [cytosol] + Phosphate [cytosol]. MALTHPabc, no gene assigned.
- Phosphoenolpyruvate [cytosol] + Maltose [extracellular space] -> Maltose 6'-phosphate [cytosol] + Pyruvate [cytosol]. Maltose transport via PEP:Pyr PTS, no gene assigned.
- ATP [cytosol] + H2O [cytosol] + L-Methionine [extracellular space] -> ADP [cytosol] + H+ [cytosol] + L-Methionine [cytosol] + Phosphate [cytosol]. L-methionine transport via ABC system, encoded by WP_090084789.1 and WP_090084791.1 and WP_090084793.1.
- ATP [cytosol] + H2O [cytosol] + L Methionine S oxide [extracellular space] -> ADP [cytosol] + H+ [cytosol] + Phosphate [cytosol] + L Methionine S oxide [cytosol]. L methionine S oxide transport via ABC system, encoded by WP_090084789.1 and WP_090084791.1 and WP_090084793.1.
- Magnesium [extracellular space] -> Magnesium [cytosol]. Magnesium transport in/out via permease (no H+), encoded by WP_090079950.1 or WP_090083514.1.
- ATP [cytosol] + H2O [cytosol] + Mn2+ [extracellular space] -> ADP [cytosol] + H+ [cytosol] + Mn2+ [cytosol] + Phosphate [cytosol]. Manganese transport via ABC system (EC 3.6.3.35), encoded by WP_090084812.1 or (WP_090084813.1 and WP_090084816.1).
- ATP [cytosol] + H2O [cytosol] + Molybdate [extracellular space] -> ADP [cytosol] + H+ [cytosol] + Molybdate [cytosol] + Phosphate [cytosol]. Molybdate transport via ABC system (EC 3.6.3.29), no gene assigned.
- Sodium [cytosol] + 2 H+ [extracellular space] -> 2 H+ [cytosol] + Sodium [extracellular space]. Sodium proton antiporter (H:NA is 2), encoded by WP_090086829.1.
- Nitrite [cytosol] + H+ [extracellular space] -> H+ [cytosol] + Nitrite [extracellular space]. Nitrite transport out via proton antiport, encoded by WP_090085154.1.
- Nitrite [cytosol] + Nitrate [extracellular space] -> Nitrate [cytosol] + Nitrite [extracellular space]. Nitrate transport in via nitrite antiport, encoded by WP_090085154.1.
- H+ [periplasm] + Undecaprenyl diphosphate galactose-rhamnose-mannose-abequose-acetyl [cytosol] -> H+ [cytosol] + Undecaprenyl diphosphate galactose-rhamnose-mannose-abequose-acetyl [periplasm]. O-antigen unit (O5) translocase, no gene assigned.
- Undecaprenyl diphosphate galactose-rhamnose-mannose-abequose-acetyl [periplasm] -> Undecaprenyl diphosphate galactose-rhamnose-mannose-abequose-acetyl [extracellular space]. O-antigen unit (O5) translocase, no gene assigned.
- H+ [periplasm] + Octadecanoate (n-C18:0) [periplasm] -> H+ [cytosol] + Octadecanoate (n-C18:0) [cytosol]. Octadecanoate transport via proton symport, no gene assigned.
- Phthiocerol dimycocerosate A (Mtb) [cytosol] -> Phthiocerol dimycocerosate A (Mtb) [extracellular space]. Pdima translocase, no gene assigned.
- ATP [cytosol] + H2O [cytosol] + Phosphate [extracellular space] -> ADP [cytosol] + H+ [cytosol] + 2 Phosphate [cytosol]. Phosphate transport via ABC system (EC 3.6.3.27), encoded by WP_090081073.1 and WP_090081076.1 and WP_090081081.1 and WP_090081085.1.
- 3 Sodium [extracellular space] + Phosphate [extracellular space] -> 3 Sodium [cytosol] + Phosphate [cytosol]. Phosphate transport in/out via three Na+ symporter, encoded by WP_090081098.1.
- ATP [cytosol] + H2O [cytosol] + L-Proline [extracellular space] -> ADP [cytosol] + H+ [cytosol] + Phosphate [cytosol] + L-Proline [cytosol]. L-proline transport via ABC system, encoded by (WP_090083280.1 and WP_090083283.1) or (WP_090085161.1 and WP_090085163.1 and WP_090086727.1) or (WP_090084363.1 and WP_090084370.1 and WP_090086584.1 and WP_090087440.1).
- H+ [extracellular space] + Raffinose [extracellular space] -> H+ [cytosol] + Raffinose [cytosol]. Raffinose transport in via proton symport, no gene assigned.
- H+ [extracellular space] + Riboflavin [extracellular space] -> H+ [cytosol] + Riboflavin [cytosol]. Riboflavin transport in via proton symport, encoded by WP_090085047.1.
- H+ [extracellular space] + Sulfate [extracellular space] -> H+ [cytosol] + Sulfate [cytosol]. Sulfate transport in via proton symport, encoded by WP_090079918.1.
- ATP [cytosol] + H2O [cytosol] + Spermidine [extracellular space] -> ADP [cytosol] + H+ [cytosol] + Phosphate [cytosol] + Spermidine [cytosol]. Spermidine transport via ABC system (EC 3.6.3.31), no gene assigned.
- Sulfur [extracellular space] <-> Sulfur [cytosol]. Sulfur diffusion, spontaneous (no gene).
- Phosphoenolpyruvate [cytosol] + Sucrose [extracellular space] -> Pyruvate [cytosol] + Sucrose 6-phosphate [cytosol]. Sucrose transport via PEP:Pyr PTS, encoded by WP_090084674.1 and WP_090085066.1 and WP_090087125.1.
- Succinate [cytosol] + L-tartrate [extracellular space] <-> L-tartrate [cytosol] + Succinate [extracellular space]. Tartrate/succinate antiporter, no gene assigned.
- H+ [extracellular space] + Thymidine [extracellular space] -> H+ [cytosol] + Thymidine [cytosol]. Thymidine transport in via proton symport, encoded by WP_090085170.1.
- H+ [extracellular space] + L-Threonine [extracellular space] <-> H+ [cytosol] + L-Threonine [cytosol]. L threonine reversible transport via proton symport, encoded by WP_090085754.1.
- Phosphoenolpyruvate [cytosol] + Trehalose [extracellular space] -> Pyruvate [cytosol] + Alpha,alpha'-Trehalose 6-phosphate [cytosol]. Trehalose transport via PEP:Pyr PTS (EC 2.7.1.69), encoded by WP_090084578.1 and WP_090084674.1 and WP_090085066.1.
- H+ [extracellular space] + L-Tryptophan [extracellular space] <-> H+ [cytosol] + L-Tryptophan [cytosol]. L tryptophan reversible transport via proton symport, encoded by WP_090079766.1.
- Trithionate [extracellular space] -> Trithionate [periplasm]. Trithionate transport, no gene assigned.
- H+ [extracellular space] + Uracil [extracellular space] -> H+ [cytosol] + Uracil [cytosol]. Uracil transport in via proton symport, encoded by WP_090083681.1.
- H+ [extracellular space] + Urate [extracellular space] <-> H+ [cytosol] + Urate [cytosol]. Urate permease, encoded by WP_090080621.1.
- H+ [extracellular space] + L-Valine [extracellular space] <-> H+ [cytosol] + L-Valine [cytosol]. L valine reversible transport via proton symport, encoded by WP_090080073.1.
- H+ [extracellular space] + Xanthine [extracellular space] -> H+ [cytosol] + Xanthine [cytosol]. Xanthine transport in via proton symport, encoded by WP_090080171.1 or WP_090080621.1.
- H+ [extracellular space] + D-Xylose [extracellular space] -> H+ [cytosol] + D-Xylose [cytosol]. D-xylose transport in via proton symport, no gene assigned.
- ATP [cytosol] + H2O [cytosol] + D-Ribose [extracellular space] -> ADP [cytosol] + H+ [cytosol] + Phosphate [cytosol] + D-Ribose [cytosol]. D-ribose transport via ABC system (EC 3.6.3.17), encoded by WP_090086344.1 and WP_090086346.1 and WP_090086348.1 and WP_090086351.1.
- ATP [cytosol] + H2O [cytosol] + D-Ribose [cytosol] -> ADP [cytosol] + H+ [cytosol] + Phosphate [cytosol] + D-Ribose [extracellular space]. D ribose transport out via ABC system, encoded by WP_090086344.1 and WP_090086346.1 and WP_090086348.1 and WP_090086351.1.
- Zinc [cytosol] + H+ [extracellular space] + Potassium [extracellular space] -> H+ [cytosol] + Potassium [cytosol] + Zinc [extracellular space]. Zinc transport out via antiport, encoded by WP_090080505.1.
- ATP [cytosol] + H2O [cytosol] + Zinc [extracellular space] -> ADP [cytosol] + H+ [cytosol] + Phosphate [cytosol] + Zinc [cytosol]. Zinc transport via ABC system (EC 3.6.3.5), encoded by WP_090084812.1 or (WP_090084813.1 and WP_090084816.1).

Genes: WP_090085223.1, WP_090084674.1, WP_090085066.1, WP_090085912.1, WP_090085170.1, WP_090084402.1, WP_090083665.1, WP_090082694.1, WP_090082703.1, WP_090087013.1, WP_090080505.1, WP_090083280.1, WP_090083283.1, WP_090084363.1, WP_090084370.1, WP_090086584.1, WP_090087440.1, WP_090086580.1, WP_090086582.1, WP_090086586.1, WP_090085331.1, WP_090085333.1, WP_090087229.1, WP_090087231.1, WP_090087233.1, WP_090080478.1, WP_090080480.1, WP_090080627.1, WP_090082698.1, WP_090087381.1, WP_090082138.1, WP_090082142.1, WP_090082145.1, WP_090082148.1, WP_090082848.1, WP_090083332.1, WP_090080116.1, WP_090087407.1, WP_090084416.1, WP_090085851.1, WP_090085853.1, WP_090085855.1, WP_090080012.1, WP_090080013.1, WP_090080014.1, WP_090087097.1, WP_090085569.1, WP_090079759.1, WP_090079761.1, WP_090084469.1, WP_090085161.1, WP_090085163.1, WP_090086727.1, WP_090080445.1, WP_090084825.1, WP_090086895.1, WP_090080073.1, WP_090084652.1, WP_090086417.1, WP_090084789.1, WP_090084791.1, WP_090084793.1, WP_090079950.1, WP_090083514.1, WP_090084812.1, WP_090084813.1, WP_090084816.1, WP_090086829.1, WP_090085154.1, WP_090081073.1, WP_090081076.1, WP_090081081.1, WP_090081085.1, WP_090081098.1, WP_090086344.1, WP_090086346.1, WP_090086348.1, WP_090086351.1, WP_090085047.1, WP_090079918.1, WP_090087125.1, WP_090085754.1, WP_090084578.1, WP_090079766.1, WP_090083681.1, WP_090080621.1, WP_090080171.1

Subsystem: Transport